L-arginine degradation via ADI pathway in Streptomyces lincolnensis

Class: Amino-acid degradation. Proteins placed by automatic annotation (unreviewed entries).

Sub-pathway: carbamoyl phosphate from L-arginine
Step 1 of 2: arginine deiminase (EC 3.5.3.6). Genes: arcA (SLINC_6358, A0A1B1MJL8)
  L-arginine + H2O = L-citrulline + NH4(+) [RHEA:19597]
